Pyridoxal 5'-phosphate salvage in Zavarzinia compransoris

Class: Cofactor metabolism. Proteins placed by automatic annotation (unreviewed entries).

Sub-pathway: pyridoxal 5'-phosphate from pyridoxine 5'-phosphate
Step 1 of 1: pyridoxal 5'-phosphate synthase (EC 1.4.3.5). Genes: pdxH (DKG75_17220, A0A317DVK7)
  pyridoxine 5'-phosphate + O2 = pyridoxal 5'-phosphate + H2O2 [RHEA:15149]
  pyridoxamine 5'-phosphate + O2 + H2O = pyridoxal 5'-phosphate + H2O2 + NH4(+) [RHEA:15817]
